MapMan bin: Solute transport > channels
Species: Chondrus crispus
Database: MapMan bin assignment (Mercator4 X4, Ensembl Plants 39)
Identifier: 24.3
Parent bin: Solute transport
Child terms with annotated genes: Solute transport > channels > VIC superfamily (4); Solute transport > channels > CorA family (1); Solute transport > channels > AMT family (1); Solute transport > channels > MSL mechanosensitive ion channel (1); Solute transport > channels > COPT copper cation channel (1); Solute transport > channels > FEX fluoride anion export channel (1)

Solute transport > channels > VIC superfamily (4):
- CHC_T00000252001 (hypothetical protein)
- CHC_T00001252001 (hypothetical protein)
- CHC_T00004271001 (hypothetical protein)
- CHC_T00004683001 (hypothetical protein)

Solute transport > channels > CorA family (1):
- CHC_T00004326001 (hypothetical protein)

Solute transport > channels > AMT family (1):
- CHC_T00000615001 (hypothetical protein)

Solute transport > channels > MSL mechanosensitive ion channel (1):
CHC_T00003417001

Solute transport > channels > COPT copper cation channel (1):
CHC_T00002105001

Solute transport > channels > FEX fluoride anion export channel (1):
CHC_T00000155001
